# Nonribosomal peptide structures - Herbaspirillum hiltneri
KEGG pathway hht01054
Organism: Herbaspirillum hiltneri (Prokaryotes > Bacteria > Betaproteobacteria > Herbaspirillum)
Projected from a reference pathway through KEGG orthologs, so not all of it need apply to this organism.
Class: Metabolism > Metabolism of terpenoids and polyketides

## Genes
- F506_00115: aspartate racemase [K01779; EC 5.1.1.13]
